# Protein modification > phosphorylation > TKL protein kinase superfamily > protein kinase (LRR-XII)

Organism: Medicago truncatula
Source: MapMan bin assignment (PLAZA 5.0)

Genes assigned to this bin (84):
Medtr0070s0020 Medtr0365s0020 Medtr0365s0030 Medtr0400s0030 Medtr0400s0040 Medtr1g029940 Medtr1g038890 Medtr1g039220 Medtr1g039240 Medtr1g039310 Medtr1g040525 Medtr1g040545 Medtr1g040555 Medtr1g040615 Medtr1g088930 Medtr1g088935 Medtr1g088940 Medtr2g016530 Medtr2g016580 Medtr2g040910 Medtr3g070220 Medtr3g092390 Medtr3g092420 Medtr3g449540 Medtr4g029710
Medtr4g037015 Medtr4g037720 Medtr4g094462 Medtr4g094610 Medtr4g130390 Medtr5g019070 Medtr5g024450 Medtr5g025840 Medtr5g025850 Medtr5g025860 Medtr5g025890 Medtr5g025930 Medtr5g025950 Medtr5g026000 Medtr5g026010 Medtr5g026090 Medtr5g026150 Medtr5g026160 Medtr5g026200 Medtr5g026760 Medtr5g044680 Medtr5g082270 Medtr5g082290 Medtr5g082420 Medtr5g082460
Medtr5g082920 Medtr5g085700 Medtr6g036780 Medtr6g036790 Medtr6g036840 Medtr6g036890 Medtr6g040210 Medtr7g028432 Medtr7g039330 Medtr7g045510 Medtr7g045710 Medtr7g045860 Medtr7g051040 Medtr7g067530 Medtr7g081410 Medtr7g081480 Medtr7g081570 Medtr7g081720 Medtr7g081780 Medtr7g096980 Medtr7g446160 Medtr8g066700 Medtr8g068540 Medtr8g089200 Medtr8g089210
Medtr8g465340 Medtr8g469600 Medtr8g469780 Medtr8g469830 Medtr8g469980 Medtr8g470050 Medtr8g470400 Medtr8g470560 Medtr8g470950

Identifier: 18.4.1.12
Parent bin: Protein modification > phosphorylation > TKL protein kinase superfamily
